A KEGG organism pathway
Organism: Dichomitus squalens (Eukaryotes > Fungi > Basidiomycetes > Agaricomycetes)
The steps and any description are KEGG's general ones. This genome's genes are matched to them by orthology.

Reactions:
  OPC8-CoA => trans-2-Enoyl-OPC8-CoA. OPC8-CoA + FAD <=> trans-2-Enoyl-OPC8-CoA + FADH2 (R07888, EC 1.3.3.6). Catalysed by acyl-CoA oxidase: DICSQDRAFT_180674, DICSQDRAFT_111302.
  3-Oxo-OPC8-CoA => OPC6-CoA. OPC6-CoA + Acetyl-CoA <=> CoA + 3-Oxo-OPC8-CoA (R07891, EC 2.3.1.16). Catalysed by acetyl-CoA acyltransferase 1: DICSQDRAFT_130920, DICSQDRAFT_87776, DICSQDRAFT_164728.
  OPC6-CoA => trans-2-Enoyl-OPC6-CoA. OPC6-CoA + FAD <=> trans-2-Enoyl-OPC6-CoA + FADH2 (R07892, EC 1.3.3.6). Catalysed by acyl-CoA oxidase: DICSQDRAFT_180674, DICSQDRAFT_111302.
  3-Oxo-OPC6-CoA => OPC4-CoA. OPC4-CoA + Acetyl-CoA <=> CoA + 3-Oxo-OPC6-CoA (R07895, EC 2.3.1.16). Catalysed by acetyl-CoA acyltransferase 1: DICSQDRAFT_130920, DICSQDRAFT_87776, DICSQDRAFT_164728.
  OPC4-CoA => trans-2-Enoyl-OPC4-CoA. OPC4-CoA + FAD <=> trans-2-Enoyl-OPC4-CoA + FADH2 (R07896, EC 1.3.3.6). Catalysed by acyl-CoA oxidase: DICSQDRAFT_180674, DICSQDRAFT_111302.
  3-Oxo-OPC4-CoA => (+)-7-Isojasmonic acid CoA. (+)-7-Isojasmonic acid CoA + Acetyl-CoA <=> CoA + 3-Oxo-OPC4-CoA (R07899, EC 2.3.1.16). Catalysed by acetyl-CoA acyltransferase 1: DICSQDRAFT_130920, DICSQDRAFT_87776, DICSQDRAFT_164728.
  Phosphatidylcholine => (9Z,12Z,15Z)-Octadecatrienoic acid. Phosphatidylcholine + H2O <=> 1-Acyl-sn-glycero-3-phosphocholine + (9Z,12Z,15Z)-Octadecatrienoic acid (R07859, EC 3.1.1.4). Catalysed by cytosolic phospholipase A2: DICSQDRAFT_180598.

This pathway is alpha-Linolenic acid metabolism - Dichomitus squalens.
KEGG pathway dsq00592
Class: Metabolism > Lipid metabolism
